Organism: Glycine max
Source: MapMan bin assignment (PLAZA 5.0)

Genes assigned to this bin (2):
- LOC100813850 (PHD finger protein MALE MEIOCYTE DEATH 1)
- MS4 (PHD-finger protein MS4)

MapMan bin: Cell cycle organisation > mitosis and meiosis > meiotic recombination > meiotic initiation > transcription factor (MMD1/DUET)
Identifier: 13.3.5.1.3
Parent bin: Cell cycle organisation > mitosis and meiosis > meiotic recombination > meiotic initiation
